Reactions with no subsystem in Marinobacterium jannaschii DSM 6295
Subsystem of EMBL GEMs Marinobacterium jannaschii DSM 6295, a genome-scale metabolic model of Marinobacterium jannaschii DSM 6295. It holds 25 reactions and 21 genes.

1. Alcohol dehydrogenase (propanol), EC 1.1.1.202
   NAD+ + 1-Propanol ⇌ H+ + NADH + Propanal  (cytosol)
   Genes: WP_027857315.1 or WP_027859682.1

2. CYSS2, EC 2.5.1.47
   O-Acetyl-L-serine + Thiosulfate → Acetate + S-Sulfo-L-cysteine  (cytosol)
   Genes: WP_027859529.1

3. 3 hydroxyacyl CoA dehydratase  3 hydroxydodecanoyl CoA
   (S)-3-Hydroxydodecanoyl-CoA ⇌ H2O + Trans Dodec 2 enoyl CoA  (cytosol)
   Genes: WP_084332662.1

4. Flavodoxin reductase (NADPH), EC 1.19.1.1, 1.19.1.
   H+ + NADPH + Flavodoxin (oxidized) - obsolete → NADP+ + Flavodoxin (reduced) - obsolete  (cytosol)
   Genes: WP_027857738.1 and WP_036230016.1

5. Glutaredoxin reductase, EC 1.8.4.2
   Glutaredoxin (oxidized) + 2 Reduced glutathione → Glutaredoxin (reduced) + Oxidized glutathione  (cytosol)
   Genes: WP_027857093.1 or WP_027857957.1 or WP_027859421.1

6. Carboxylic acid dissociation
   H+ + Bicarbonate ⇌ Carbonic acid  (cytosol)

7. 3 hydroxyacyl CoA dehydrogenase  acetoacetyl CoA
   Acetoacetyl-CoA + H+ + NADH ⇌ NAD+ + S 3 Hydroxybutyryl CoA  (cytosol)
   Genes: WP_027856792.1

8. 3 hydroxyacyl CoA dehydratase  3 hydroxybutanoyl CoA
   S 3 Hydroxybutyryl CoA ⇌ Crotonoyl-CoA + H2O  (cytosol)
   Genes: WP_084332662.1

9. 2-hydroxyhepta-2,4-diene-1,7-dioate isomerase
   2-Hydroxyhepta-2-4-dienedioate ⇌ 2-Oxohept-3-ene-1,7-dioate  (cytosol)

10. Acetohydroxy acid isomeroreductase, EC 1.1.1.86
   (S)-2-Acetolactate + H+ + NADPH → (R)-2,3-Dihydroxy-3-methylbutanoate + NADP+  (cytosol)
   Genes: WP_027856841.1

11. 3-ketoacyl-CoA thiolase, EC 2.3.1.9
   3-Oxohexanoyl-CoA + CoA → Acetyl-CoA + Butanoyl-CoA  (cytosol)
   Genes: WP_027857249.1 or WP_027858232.1

12. Hydroxymethylglutaryl CoA synthase (ir), EC 2.3.3.10
   Acetoacetyl-CoA + Acetyl-CoA + H2O → CoA + H+ + Hydroxymethylglutaryl CoA  (cytosol)
   Genes: WP_027859429.1

13. Hydroxymethylglutaryl CoA reductase (ir), EC 1.1.1.34
   2 H+ + 2 NADPH + Hydroxymethylglutaryl CoA → CoA + 2 NADP+ + R Mevalonate  (cytosol)
   Genes: WP_027859427.1

14. Pyruvate synthase
   CoA + Pyruvate + Ferredoxin (oxidized form 4:2) ⇌ Acetyl-CoA + CO2 + H+ + Ferredoxin (reduced form 4:2)  (cytosol)

15. 3-ketoacyl-CoA thiolase, EC 2.3.1.9
   3-Oxooctanoyl-CoA + CoA → Acetyl-CoA + Hexanoyl-CoA (n-C6:0CoA)  (cytosol)
   Genes: WP_027857249.1

16. 3-ketoacyl-CoA thiolase, EC 2.3.1.9
   3-Oxodecanoyl-CoA + CoA → Acetyl-CoA + Octanoyl-CoA (n-C8:0CoA)  (cytosol)
   Genes: WP_027857249.1

17. 3-ketoacyl-CoA thiolase, EC 2.3.1.9
   3-Oxododecanoyl-CoA + CoA → Acetyl-CoA + Decanoyl-CoA (n-C10:0CoA)  (cytosol)
   Genes: WP_027857249.1

18. 3-ketoacyl-CoA thiolase, EC 2.3.1.9
   3-Oxotetradecanoyl-CoA + CoA → Acetyl-CoA + Dodecanoyl-CoA (n-C12:0CoA)  (cytosol)
   Genes: WP_027857249.1

19. 3-ketoacyl-CoA thiolase, EC 2.3.1.9
   3-Oxohexadecanoyl-CoA + CoA → Acetyl-CoA + Tetradecanoyl-CoA (n-C14:0CoA)  (cytosol)
   Genes: WP_027857249.1

20. Methylmalonate semialdehyde dehydrogenase
   CoA + NAD+ + 2R 2 Methyl 3 oxopropanoate → CO2 + NADH + Propanoyl-CoA  (cytosol)
   Genes: WP_027858760.1

21. NADH oxidase, EC 1.6.3.3
   H+ + NADH + O2 → Hydrogen peroxide + NAD+  (cytosol)
   Genes: WP_084332499.1 and WP_084332517.1

22. OP4ENH3, EC 4.2.1.80
   H2O + 2-Oxopent-4-enoate → 4-Hydroxy-2-oxopentanoate  (cytosol)
   Genes: WP_027855955.1

23. HOPNTAL3, EC 4.1.3.39
   4-Hydroxy-2-oxopentanoate → Acetaldehyde + Pyruvate  (cytosol)
   Genes: WP_027855957.1

24. Succinyldiaminopimelate transaminase, EC 2.6.1.17
   L-Glutamate + N-Succinyl-2-L-amino-6-oxoheptanedioate → 2-Oxoglutarate + N-Succinyl-LL-2,6-diaminoheptanedioate  (cytosol)
   Genes: WP_027858576.1

25. Biomass reaction
   0.000215957 10-Formyltetrahydrofolate + 0.497466 L-Alanine + 0.000215957 S-Adenosyl-L-methionine + 0.286451 L-Arginine + 0.233442 L-Asparagine + 0.233442 L-Aspartate + 52.4155 ATP + 0.00504062 Calcium + 0.00504062 Chloride + 0.000557809 CoA + 9.68419e-05 Co2+ + 0.129292 CTP + 0.000686609 Cu2+ + 0.0886878 L-Cysteine + 0.0253397 DATP + 0.0261638 DCTP + 0.0261638 DGTP + 0.0253397 DTTP + 0.000215957 FAD + 0.00650293 Fe2+ + 0.00756142 Fe3+ + 0.254849 L-Glutamine + 0.254849 L-Glutamate + 0.59329 Glycine + 0.208303 GTP + 47.0666 H2O + 0.0917461 L-Histidine + 0.281354 L-Isoleucine + 0.189029 Potassium + 0.436303 L-Leucine + 0.332324 L-Lysine + 0.148832 L-Methionine + 0.00840103 Magnesium + 0.000215957 5,10-Methylenetetrahydrofolate + 0.000669178 Mn2+ + 9.68419e-05 Menaquinol 8 + 0.00177318 NAD+ + 0.000432883 NADP+ + 0.179414 L-Phenylalanine + 0.214074 L-Proline + 0.000215957 Pyridoxal 5'-phosphate + 0.000215957 Riboflavin + 0.208977 L-Serine + 0.004201 Sulfate + 0.000215957 5,6,7,8-Tetrahydrofolate + 0.000215957 Thiamine diphosphate + 0.245675 L-Threonine + 0.0550478 L-Tryptophan + 0.133541 L-Tyrosine + 0.0968419 Undecaprenyl-diphospho-N-acetylmuramoyl-(N-acetylglucosamine)-L-ala-D-glu-meso-2,6-diaminopimeloyl-D-ala-D-ala + 0.139553 UTP + 0.409798 L-Valine + 0.000330231 Zinc → 52.2462 ADP + 52.2462 H+ + 52.242 Phosphate + 0.749462 Diphosphate  (cytosol)